Phosphatidylglycerol biosynthesis in Puniceibacterium sediminis

Class: Phospholipid metabolism. Proteins placed by automatic annotation (unreviewed entries).

Sub-pathway: phosphatidylglycerol from CDP-diacylglycerol
Step 2 of 2: phosphatidylglycerophosphatase (EC 3.1.3.27). Genes: SAMN06265370_11765 (A0A238YKT0)
  a 1,2-diacyl-sn-glycero-3-phospho-(1'-sn-glycero-3'-phosphate) + H2O = a 1,2-diacyl-sn-glycero-3-phospho-(1'-sn-glycerol) + phosphate [RHEA:33751]
